Inositol phosphate metabolism in Homo sapiens (part 2 of 2)
Subsystem of ecHepG2 (ecModels, ecHepG2), a genome-scale metabolic model of Homo sapiens. It holds 255 reactions and 77 genes.

reaction | equation | compartment | EC | gene rule | PMID
HMR_6557No19: (No19) | 2.8607e-07 prot_Q9NTJ5 [extracellular] + pmet_HMR_6557 [cytosol] → 1-phosphatidyl-1D-myo-inositol-3,4-bisphosphate [cytosol] + Pi [cytosol] | several | - | SACM1L | -
HMR_6557No20: (No20) | 2.8607e-07 prot_Q86V88 [extracellular] + pmet_HMR_6557 [cytosol] → 1-phosphatidyl-1D-myo-inositol-3,4-bisphosphate [cytosol] + Pi [cytosol] | several | - | MDP1 | -
HMR_6555No2: (No2) | pmet_HMR_6555 [cytosol] + 1.7361 prot_O00459 [extracellular] → ADP [cytosol] + phosphatidylinositol-3,4,5-trisphosphate [cytosol] | several | - | PIK3R2 | -
HMR_6555No3: (No3) | pmet_HMR_6555 [cytosol] + 1.7361 prot_Q92569 [extracellular] → ADP [cytosol] + phosphatidylinositol-3,4,5-trisphosphate [cytosol] | several | - | PIK3R3 | -
HMR_6555No4: (No4) | pmet_HMR_6555 [cytosol] + 1.7361 prot_P42336 [extracellular] → ADP [cytosol] + phosphatidylinositol-3,4,5-trisphosphate [cytosol] | several | - | PIK3CA | -
HMR_6555No5: (No5) | pmet_HMR_6555 [cytosol] + 1.7361 prot_P27986 [extracellular] → ADP [cytosol] + phosphatidylinositol-3,4,5-trisphosphate [cytosol] | several | - | PIK3R1 | -
HMR_6555No6: (No6) | pmet_HMR_6555 [cytosol] + 7.7809e-07 prot_O00329 [extracellular] → ADP [cytosol] + phosphatidylinositol-3,4,5-trisphosphate [cytosol] | several | - | PIK3CD | -
arm_HMR_6559: (arm) | H2O + phosphatidylinositol-4,5-bisphosphate → pmet_HMR_6559 | cytosol | - | PLCD4 or PLCG1 or PLCB3 or PLCD3 or PLCB1 or PLCD1 or PLCXD2 | -
HMR_6559No1: (No1) | 3.2051e-07 prot_Q9BRC7 [extracellular] + pmet_HMR_6559 [cytosol] → 1,2-diacylglycerol-LD-TAG pool [cytosol] + D-myo-inositol-1,4,5-trisphosphate [cytosol] | several | - | PLCD4 | -
arm_HMR_6560: (arm) | D-myo-inositol-1,4,5-trisphosphate + H2O → pmet_HMR_6560 | cytosol | - | INPP5A or INPP5K | -
HMR_6560No1: (No1) | pmet_HMR_6560 [cytosol] + 9.6848e-07 prot_Q14642 [extracellular] → 1D-myo-inositol-1,4-bisphosphate [cytosol] + Pi [cytosol] | several | - | INPP5A | -
HMR_6561No1: (No1) | 1D-myo-inositol-1,4-bisphosphate [cytosol] + H2O [cytosol] + 3.0547e-05 prot_P49441 [extracellular] → 1D-myo-inositol-4-phosphate [cytosol] + Pi [cytosol] | several | - | INPP1 | -
arm_HMR_6562: (arm) | 1D-myo-inositol-4-phosphate + H2O → pmet_HMR_6562 | cytosol | - | BPNT2 or IMPA1 or IMPA2 | -
HMR_6562No1: (No1) | 1.712e-05 prot_Q9NX62 [extracellular] + pmet_HMR_6562 [cytosol] → inositol [cytosol] + Pi [cytosol] | several | - | BPNT2 | -
HMR_6562No2: (No2) | 1.712e-05 prot_P29218 [extracellular] + pmet_HMR_6562 [cytosol] → inositol [cytosol] + Pi [cytosol] | several | - | IMPA1 | -
HMR_6562No3: (No3) | 1.712e-05 prot_O14732 [extracellular] + pmet_HMR_6562 [cytosol] → inositol [cytosol] + Pi [cytosol] | several | - | IMPA2 | -
HMR_6560No2: (No2) | pmet_HMR_6560 [cytosol] + 9.6848e-07 prot_Q9BT40 [extracellular] → 1D-myo-inositol-1,4-bisphosphate [cytosol] + Pi [cytosol] | several | - | INPP5K | -
arm_HMR_6563: (arm) | ATP + D-myo-inositol-1,4,5-trisphosphate → pmet_HMR_6563 | cytosol | - | ITPKC or ITPKA | -
HMR_6563No1: (No1) | pmet_HMR_6563 [cytosol] + 0.00025253 prot_Q96DU7 [extracellular] → 1D-myo-inositol-1,3,4,5-tetrakisphosphate [cytosol] + ADP [cytosol] | several | - | ITPKC | -
HMR_6564No1: (No1) | 1D-myo-inositol-1,3,4,5-tetrakisphosphate [cytosol] + H2O [cytosol] + 0.026455 prot_Q9UNW1 [extracellular] → D-myo-inositol-1,4,5-trisphosphate [cytosol] + Pi [cytosol] | several | - | MINPP1 | -
HMR_6573No1: (No1) | ATP [cytosol] + D-myo-inositol-1,4,5-trisphosphate [cytosol] + 0.00014119 prot_Q8NFU5 [extracellular] → 1D-myo-inositol-1,4,5,6-tetrakisphosphate [cytosol] + ADP [cytosol] | several | - | IPMK | -
HMR_6574No1: (No1) | 1D-myo-inositol-1,4,5,6-tetrakisphosphate [cytosol] + ATP [cytosol] + 0.00014119 prot_Q8NFU5 [extracellular] → 1D-myo-inositol-1,3,4,5,6-pentakisphosphate [cytosol] + ADP [cytosol] | several | - | IPMK | -
HMR_6575No1: (No1) | 1D-myo-inositol-1,3,4,5,6-pentakisphosphate [cytosol] + ADP [cytosol] + 1.3889e-05 prot_Q13572 [extracellular] → 1D-myo-inositol-3,4,5,6-tetrakisphosphate [cytosol] + ATP [cytosol] | several | - | ITPK1 | -
HMR_6575_REVNo1: (reversible) (No1) | 1D-myo-inositol-3,4,5,6-tetrakisphosphate [cytosol] + ATP [cytosol] + 1.3889e-05 prot_Q13572 [extracellular] → 1D-myo-inositol-1,3,4,5,6-pentakisphosphate [cytosol] + ADP [cytosol] | several | - | ITPK1 | -
HMR_6576No1: (No1) | 1D-myo-inositol-1,3,4,5,6-pentakisphosphate [cytosol] + ATP [cytosol] + 0.00037844 prot_Q9H8X2 [extracellular] → ADP [cytosol] + myo-inositol-hexakisphosphate [cytosol] | several | - | IPPK | -
arm_HMR_7652: (arm) | ATP + myo-inositol-hexakisphosphate → pmet_HMR_7652 | cytosol | - | IP6K2 or PPIP5K2 or PPIP5K1 or IP6K1 | -
HMR_7652No1: (No1) | pmet_HMR_7652 [cytosol] + 0.0092593 prot_Q9UHH9 [extracellular] → 5-pp-inspP5 [cytosol] + ADP [cytosol] | several | - | IP6K2 | -
HMR_7655No1: (No1) | 5-pp-inspP5 [cytosol] + H2O [cytosol] + 1.1574e-06 prot_Q9NZJ9 [extracellular] → myo-inositol-hexakisphosphate [cytosol] + Pi [cytosol] | several | - | NUDT4 | -
arm_HMR_7656: (arm) | 5-pp-inspP5 + ATP → pmet_HMR_7656 | cytosol | - | PPIP5K2 or PPIP5K1 | -
HMR_7656No1: (No1) | 7.3099e-06 prot_O43314 [extracellular] + pmet_HMR_7656 [cytosol] → 1D-myo-inositol-bisdiphosphate-tetrakisphosphate [cytosol] + ADP [cytosol] | several | - | PPIP5K2 | -
arm_HMR_8835: (arm) | 1D-myo-inositol-bisdiphosphate-tetrakisphosphate + 2 H2O → pmet_HMR_8835 | cytosol | - | IP6K2 or PPIP5K2 or PPIP5K1 or IP6K1 | -
HMR_8835No1: (No1) | 0.0092593 prot_Q9UHH9 [extracellular] + pmet_HMR_8835 [cytosol] → 1D-myo-inositol-1,3,4,5,6-pentakisphosphate [cytosol] + Pi [cytosol] + PPi [cytosol] | several | - | IP6K2 | -
HMR_8835No2: (No2) | 7.3099e-06 prot_O43314 [extracellular] + pmet_HMR_8835 [cytosol] → 1D-myo-inositol-1,3,4,5,6-pentakisphosphate [cytosol] + Pi [cytosol] + PPi [cytosol] | several | - | PPIP5K2 | -
HMR_8835No3: (No3) | 7.3099e-06 prot_Q6PFW1 [extracellular] + pmet_HMR_8835 [cytosol] → 1D-myo-inositol-1,3,4,5,6-pentakisphosphate [cytosol] + Pi [cytosol] + PPi [cytosol] | several | - | PPIP5K1 | -
HMR_8835No4: (No4) | 0.0092593 prot_Q92551 [extracellular] + pmet_HMR_8835 [cytosol] → 1D-myo-inositol-1,3,4,5,6-pentakisphosphate [cytosol] + Pi [cytosol] + PPi [cytosol] | several | - | IP6K1 | -
HMR_7656No2: (No2) | 7.3099e-06 prot_Q6PFW1 [extracellular] + pmet_HMR_7656 [cytosol] → 1D-myo-inositol-bisdiphosphate-tetrakisphosphate [cytosol] + ADP [cytosol] | several | - | PPIP5K1 | -
HMR_7652No2: (No2) | pmet_HMR_7652 [cytosol] + 7.3099e-06 prot_O43314 [extracellular] → 5-pp-inspP5 [cytosol] + ADP [cytosol] | several | - | PPIP5K2 | -
HMR_7652No3: (No3) | pmet_HMR_7652 [cytosol] + 7.3099e-06 prot_Q6PFW1 [extracellular] → 5-pp-inspP5 [cytosol] + ADP [cytosol] | several | - | PPIP5K1 | -
HMR_7652No4: (No4) | pmet_HMR_7652 [cytosol] + 0.0092593 prot_Q92551 [extracellular] → 5-pp-inspP5 [cytosol] + ADP [cytosol] | several | - | IP6K1 | -
arm_HMR_6565: (arm) | 1D-myo-inositol-1,3,4,5-tetrakisphosphate + H2O → pmet_HMR_6565 | cytosol | - | INPP5A or INPP5K or INPP5D | -
HMR_6565No1: (No1) | 9.6848e-07 prot_Q14642 [extracellular] + pmet_HMR_6565 [cytosol] → 1D-myo-inositol-1,3,4-trisphosphate [cytosol] + Pi [cytosol] | several | - | INPP5A | -
HMR_6566No1: (No1) | 1D-myo-inositol-1,3,4-trisphosphate [cytosol] + ATP [cytosol] + 7.7809e-07 prot_Q13572 [extracellular] → 1D-myo-inositol-1,3,4,5-tetrakisphosphate [cytosol] + ADP [cytosol] | several | - | ITPK1 | -
HMR_6567No1: (No1) | 1D-myo-inositol-1,3,4-trisphosphate [cytosol] + ATP [cytosol] + 7.7809e-07 prot_Q13572 [extracellular] → 1D-myo-inositol-1,3,4,6-tetrakisphosphate [cytosol] + ADP [cytosol] | several | - | ITPK1 | -
HMR_6568No1: (No1) | 1D-myo-inositol-1,3,4,6-tetrakisphosphate [cytosol] + ATP [cytosol] + 0.00014119 prot_Q8NFU5 [extracellular] → 1D-myo-inositol-1,3,4,5,6-pentakisphosphate [cytosol] + ADP [cytosol] | several | - | IPMK | -
HMR_6569No1: (No1) | 1D-myo-inositol-1,3,4-trisphosphate [cytosol] + H2O [cytosol] + 3.0547e-05 prot_P49441 [extracellular] → 1D-myo-inositol-3,4-bisphosphate [cytosol] + Pi [cytosol] | several | - | INPP1 | -
HMR_6570No1: (No1) | 1D-myo-inositol-3,4-bisphosphate [cytosol] + H2O [cytosol] + 2.8607e-07 prot_Q96PE3 [extracellular] → 1D-myo-inositol-3-phosphate [cytosol] + Pi [cytosol] | several | - | INPP4A | -
HMR_6565No2: (No2) | 9.6848e-07 prot_Q9BT40 [extracellular] + pmet_HMR_6565 [cytosol] → 1D-myo-inositol-1,3,4-trisphosphate [cytosol] + Pi [cytosol] | several | - | INPP5K | -
HMR_6565No3: (No3) | pmet_HMR_6565 [cytosol] + 2.8607e-07 prot_Q92835 [extracellular] → 1D-myo-inositol-1,3,4-trisphosphate [cytosol] + Pi [cytosol] | several | - | INPP5D | -
HMR_6563No2: (No2) | pmet_HMR_6563 [cytosol] + 0.00025253 prot_P23677 [extracellular] → 1D-myo-inositol-1,3,4,5-tetrakisphosphate [cytosol] + ADP [cytosol] | several | - | ITPKA | -
HMR_6559No2: (No2) | 3.2051e-07 prot_P19174 [extracellular] + pmet_HMR_6559 [cytosol] → 1,2-diacylglycerol-LD-TAG pool [cytosol] + D-myo-inositol-1,4,5-trisphosphate [cytosol] | several | - | PLCG1 | -
HMR_6559No3: (No3) | 3.2051e-07 prot_Q01970 [extracellular] + pmet_HMR_6559 [cytosol] → 1,2-diacylglycerol-LD-TAG pool [cytosol] + D-myo-inositol-1,4,5-trisphosphate [cytosol] | several | - | PLCB3 | -
HMR_6559No4: (No4) | 3.2051e-07 prot_Q8N3E9 [extracellular] + pmet_HMR_6559 [cytosol] → 1,2-diacylglycerol-LD-TAG pool [cytosol] + D-myo-inositol-1,4,5-trisphosphate [cytosol] | several | - | PLCD3 | -
HMR_6559No5: (No5) | 3.2051e-07 prot_Q9NQ66 [extracellular] + pmet_HMR_6559 [cytosol] → 1,2-diacylglycerol-LD-TAG pool [cytosol] + D-myo-inositol-1,4,5-trisphosphate [cytosol] | several | - | PLCB1 | -
HMR_6559No6: (No6) | 3.2051e-07 prot_P51178 [extracellular] + pmet_HMR_6559 [cytosol] → 1,2-diacylglycerol-LD-TAG pool [cytosol] + D-myo-inositol-1,4,5-trisphosphate [cytosol] | several | - | PLCD1 | -
HMR_6559No7: (No7) | 3.2051e-07 prot_Q0VAA5 [extracellular] + pmet_HMR_6559 [cytosol] → 1,2-diacylglycerol-LD-TAG pool [cytosol] + D-myo-inositol-1,4,5-trisphosphate [cytosol] | several | - | PLCXD2 | -
HMR_6595No2: (No2) | 0.00060106 prot_Q99755 [extracellular] + pmet_HMR_6595 [cytosol] → ADP [cytosol] + phosphatidylinositol-3,4,5-trisphosphate [cytosol] | several | - | PIP5K1A | -
HMR_6595No3: (No3) | 0.00060106 prot_O60331 [extracellular] + pmet_HMR_6595 [cytosol] → ADP [cytosol] + phosphatidylinositol-3,4,5-trisphosphate [cytosol] | several | - | PIP5K1C | -
HMR_6551No2: (No2) | pmet_HMR_6551 [cytosol] + 0.00060106 prot_Q99755 [extracellular] → ADP [cytosol] + phosphatidylinositol-4,5-bisphosphate [cytosol] | several | - | PIP5K1A | -
HMR_6551No3: (No3) | pmet_HMR_6551 [cytosol] + 0.00060106 prot_O60331 [extracellular] → ADP [cytosol] + phosphatidylinositol-4,5-bisphosphate [cytosol] | several | - | PIP5K1C | -
arm_HMR_8822: (arm) | 1-phosphatidyl-1D-myo-inositol-4-phosphate + H2O → pmet_HMR_8822 | cytosol | - | PLCD4 or PLCG1 or PLCB3 or PLCD3 or PLCB1 or PLCD1 or PLCXD2 | -
HMR_8822No1: (No1) | 3.2051e-07 prot_Q9BRC7 [extracellular] + pmet_HMR_8822 [cytosol] → 1,2-diacylglycerol-LD-TAG pool [cytosol] + 1D-myo-inositol-1,4-bisphosphate [cytosol] | several | - | PLCD4 | -
HMR_8822No2: (No2) | 3.2051e-07 prot_P19174 [extracellular] + pmet_HMR_8822 [cytosol] → 1,2-diacylglycerol-LD-TAG pool [cytosol] + 1D-myo-inositol-1,4-bisphosphate [cytosol] | several | - | PLCG1 | -
HMR_8822No3: (No3) | 3.2051e-07 prot_Q01970 [extracellular] + pmet_HMR_8822 [cytosol] → 1,2-diacylglycerol-LD-TAG pool [cytosol] + 1D-myo-inositol-1,4-bisphosphate [cytosol] | several | - | PLCB3 | -
HMR_8822No4: (No4) | 3.2051e-07 prot_Q8N3E9 [extracellular] + pmet_HMR_8822 [cytosol] → 1,2-diacylglycerol-LD-TAG pool [cytosol] + 1D-myo-inositol-1,4-bisphosphate [cytosol] | several | - | PLCD3 | -
HMR_8822No5: (No5) | 3.2051e-07 prot_Q9NQ66 [extracellular] + pmet_HMR_8822 [cytosol] → 1,2-diacylglycerol-LD-TAG pool [cytosol] + 1D-myo-inositol-1,4-bisphosphate [cytosol] | several | - | PLCB1 | -
HMR_8822No6: (No6) | 3.2051e-07 prot_P51178 [extracellular] + pmet_HMR_8822 [cytosol] → 1,2-diacylglycerol-LD-TAG pool [cytosol] + 1D-myo-inositol-1,4-bisphosphate [cytosol] | several | - | PLCD1 | -
HMR_8822No7: (No7) | 3.2051e-07 prot_Q0VAA5 [extracellular] + pmet_HMR_8822 [cytosol] → 1,2-diacylglycerol-LD-TAG pool [cytosol] + 1D-myo-inositol-1,4-bisphosphate [cytosol] | several | - | PLCXD2 | -
HMR_8813No2: (No2) | 0.00060106 prot_Q99755 [extracellular] + pmet_HMR_8813 [cytosol] → 1-phosphatidyl-1D-myo-inositol-3,4-bisphosphate [cytosol] + ADP [cytosol] | several | - | PIP5K1A | -
HMR_8813No3: (No3) | 0.00060106 prot_O60331 [extracellular] + pmet_HMR_8813 [cytosol] → 1-phosphatidyl-1D-myo-inositol-3,4-bisphosphate [cytosol] + ADP [cytosol] | several | - | PIP5K1C | -
arm_HMR_8815: (arm) | 1-phosphatidyl-1D-myo-inositol-3-phosphate + ATP → pmet_HMR_8815 | cytosol | - | PIP5K1B or PIP5K1A or PIP5K1C | -
HMR_8815No1: (No1) | 0.00060106 prot_O14986 [extracellular] + pmet_HMR_8815 [cytosol] → ADP [cytosol] + phosphatidylinositol-3,5-bisphosphate [cytosol] | several | - | PIP5K1B | -
HMR_8815No2: (No2) | 0.00060106 prot_Q99755 [extracellular] + pmet_HMR_8815 [cytosol] → ADP [cytosol] + phosphatidylinositol-3,5-bisphosphate [cytosol] | several | - | PIP5K1A | -
HMR_8815No3: (No3) | 0.00060106 prot_O60331 [extracellular] + pmet_HMR_8815 [cytosol] → ADP [cytosol] + phosphatidylinositol-3,5-bisphosphate [cytosol] | several | - | PIP5K1C | -
HMR_6545No2: (No2) | pmet_HMR_6545 [cytosol] + 2.8607e-07 prot_Q13613 [extracellular] → 1-phosphatidyl-1D-myo-inositol-3-phosphate [cytosol] + Pi [cytosol] | several | - | MTMR1 | -
HMR_6545No3: (No3) | pmet_HMR_6545 [cytosol] + 2.8607e-07 prot_Q13614 [extracellular] → 1-phosphatidyl-1D-myo-inositol-3-phosphate [cytosol] + Pi [cytosol] | several | - | MTMR2 | -
HMR_6545No4: (No4) | pmet_HMR_6545 [cytosol] + 2.8607e-07 prot_Q63HR2 [extracellular] → 1-phosphatidyl-1D-myo-inositol-3-phosphate [cytosol] + Pi [cytosol] | several | - | TNS2 | -
HMR_6545No5: (No5) | pmet_HMR_6545 [cytosol] + 2.8607e-07 prot_Q86UY8 [extracellular] → 1-phosphatidyl-1D-myo-inositol-3-phosphate [cytosol] + Pi [cytosol] | several | - | NT5DC3 | -
HMR_6545No6: (No6) | pmet_HMR_6545 [cytosol] + 2.8607e-07 prot_Q92562 [extracellular] → 1-phosphatidyl-1D-myo-inositol-3-phosphate [cytosol] + Pi [cytosol] | several | - | FIG4 | -
HMR_6545No7: (No7) | 2.8607e-07 prot_Q8TCD5 [extracellular] + pmet_HMR_6545 [cytosol] → 1-phosphatidyl-1D-myo-inositol-3-phosphate [cytosol] + Pi [cytosol] | several | - | NT5C | -
HMR_6545No8: (No8) | 2.8607e-07 prot_Q9BX95 [extracellular] + pmet_HMR_6545 [cytosol] → 1-phosphatidyl-1D-myo-inositol-3-phosphate [cytosol] + Pi [cytosol] | several | - | SGPP1 | -
HMR_6545No9: (No9) | pmet_HMR_6545 [cytosol] + 2.8607e-07 prot_Q05D32 [extracellular] → 1-phosphatidyl-1D-myo-inositol-3-phosphate [cytosol] + Pi [cytosol] | several | - | CTDSPL2 | -
HMR_6545No10: (No10) | pmet_HMR_6545 [cytosol] + 2.8607e-07 prot_Q9Y217 [extracellular] → 1-phosphatidyl-1D-myo-inositol-3-phosphate [cytosol] + Pi [cytosol] | several | - | MTMR6 | -
HMR_6545No11: (No11) | 2.8607e-07 prot_O75319 [extracellular] + pmet_HMR_6545 [cytosol] → 1-phosphatidyl-1D-myo-inositol-3-phosphate [cytosol] + Pi [cytosol] | several | - | DUSP11 | -
HMR_6545No12: (No12) | 2.8607e-07 prot_A2A3K4 [extracellular] + pmet_HMR_6545 [cytosol] → 1-phosphatidyl-1D-myo-inositol-3-phosphate [cytosol] + Pi [cytosol] | several | - | PTPDC1 | -
HMR_6545No13: (No13) | pmet_HMR_6545 [cytosol] + 2.8607e-07 prot_Q8NBV4 [extracellular] → 1-phosphatidyl-1D-myo-inositol-3-phosphate [cytosol] + Pi [cytosol] | several | - | PLPP7 | -
HMR_6545No14: (No14) | pmet_HMR_6545 [cytosol] + 2.8607e-07 prot_Q8NCE2 [extracellular] → 1-phosphatidyl-1D-myo-inositol-3-phosphate [cytosol] + Pi [cytosol] | several | - | MTMR14 | -
HMR_6545No15: (No15) | pmet_HMR_6545 [cytosol] + 2.8607e-07 prot_O15357 [extracellular] → 1-phosphatidyl-1D-myo-inositol-3-phosphate [cytosol] + Pi [cytosol] | several | - | INPPL1 | -
HMR_6545No16: (No16) | pmet_HMR_6545 [cytosol] + 0.00019841 prot_Q10713 [extracellular] → 1-phosphatidyl-1D-myo-inositol-3-phosphate [cytosol] + Pi [cytosol] | several | - | PMPCA | -
HMR_6545No17: (No17) | pmet_HMR_6545 [cytosol] + 1.712e-05 prot_Q9Y2H2 [extracellular] → 1-phosphatidyl-1D-myo-inositol-3-phosphate [cytosol] + Pi [cytosol] | several | - | INPP5F | -
HMR_6545No18: (No18) | pmet_HMR_6545 [cytosol] + 2.8607e-07 prot_Q8IY26 [extracellular] → 1-phosphatidyl-1D-myo-inositol-3-phosphate [cytosol] + Pi [cytosol] | several | - | PLPP6 | -
HMR_6545No19: (No19) | pmet_HMR_6545 [cytosol] + 2.8607e-07 prot_Q9NTJ5 [extracellular] → 1-phosphatidyl-1D-myo-inositol-3-phosphate [cytosol] + Pi [cytosol] | several | - | SACM1L | -
HMR_6545No20: (No20) | pmet_HMR_6545 [cytosol] + 2.8607e-07 prot_Q86V88 [extracellular] → 1-phosphatidyl-1D-myo-inositol-3-phosphate [cytosol] + Pi [cytosol] | several | - | MDP1 | -
HMR_6548No2: (No2) | pmet_HMR_6548 [cytosol] + 7.7809e-07 prot_O00750 [extracellular] → 1-phosphatidyl-1D-myo-inositol-3,4-bisphosphate [cytosol] + ADP [cytosol] | several | - | PIK3C2B | -
HMR_6552No2: (No2) | pmet_HMR_6552 [cytosol] + 0.00012816 prot_Q01968 [extracellular] → 1-phosphatidyl-1D-myo-inositol-4-phosphate [cytosol] + Pi [cytosol] | several | - | OCRL | -
HMR_6552No3: (No3) | pmet_HMR_6552 [cytosol] + 0.00012816 prot_Q9NRR6 [extracellular] → 1-phosphatidyl-1D-myo-inositol-4-phosphate [cytosol] + Pi [cytosol] | several | - | INPP5E | -
HMR_6552No4: (No4) | pmet_HMR_6552 [cytosol] + 0.00012816 prot_O43426 [extracellular] → 1-phosphatidyl-1D-myo-inositol-4-phosphate [cytosol] + Pi [cytosol] | several | - | SYNJ1 | -
HMR_6552No5: (No5) | pmet_HMR_6552 [cytosol] + 0.00012816 prot_P32019 [extracellular] → 1-phosphatidyl-1D-myo-inositol-4-phosphate [cytosol] + Pi [cytosol] | several | - | INPP5B | -
HMR_6554No2: (No2) | pmet_HMR_6554 [cytosol] + 0.026455 prot_Q8TBX8 [extracellular] → ADP [cytosol] + phosphatidylinositol-4,5-bisphosphate [cytosol] | several | - | PIP4K2C | -
HMR_6579No2: (No2) | 0.00060106 prot_Q99755 [extracellular] + pmet_HMR_6579 [cytosol] → 1-phosphatidyl-1D-myo-inositol-5-phosphate [cytosol] + ADP [cytosol] | several | - | PIP5K1A | -
HMR_6579No3: (No3) | 0.00060106 prot_O60331 [extracellular] + pmet_HMR_6579 [cytosol] → 1-phosphatidyl-1D-myo-inositol-5-phosphate [cytosol] + ADP [cytosol] | several | - | PIP5K1C | -
HMR_6547No2: (No2) | 2.8607e-07 prot_Q13613 [extracellular] + pmet_HMR_6547 [cytosol] → PI pool [cytosol] + Pi [cytosol] | several | - | MTMR1 | -
HMR_6547No3: (No3) | 2.8607e-07 prot_Q13614 [extracellular] + pmet_HMR_6547 [cytosol] → PI pool [cytosol] + Pi [cytosol] | several | - | MTMR2 | -
HMR_6547No4: (No4) | 2.8607e-07 prot_Q63HR2 [extracellular] + pmet_HMR_6547 [cytosol] → PI pool [cytosol] + Pi [cytosol] | several | - | TNS2 | -
HMR_6547No5: (No5) | 2.8607e-07 prot_Q86UY8 [extracellular] + pmet_HMR_6547 [cytosol] → PI pool [cytosol] + Pi [cytosol] | several | - | NT5DC3 | -
HMR_6547No6: (No6) | 2.8607e-07 prot_Q92562 [extracellular] + pmet_HMR_6547 [cytosol] → PI pool [cytosol] + Pi [cytosol] | several | - | FIG4 | -
HMR_6547No7: (No7) | 2.8607e-07 prot_Q8TCD5 [extracellular] + pmet_HMR_6547 [cytosol] → PI pool [cytosol] + Pi [cytosol] | several | - | NT5C | -
HMR_6547No8: (No8) | 2.8607e-07 prot_Q9BX95 [extracellular] + pmet_HMR_6547 [cytosol] → PI pool [cytosol] + Pi [cytosol] | several | - | SGPP1 | -
HMR_6547No9: (No9) | 2.8607e-07 prot_Q05D32 [extracellular] + pmet_HMR_6547 [cytosol] → PI pool [cytosol] + Pi [cytosol] | several | - | CTDSPL2 | -
HMR_6547No10: (No10) | 2.8607e-07 prot_Q9Y217 [extracellular] + pmet_HMR_6547 [cytosol] → PI pool [cytosol] + Pi [cytosol] | several | - | MTMR6 | -
HMR_6547No11: (No11) | 2.8607e-07 prot_O75319 [extracellular] + pmet_HMR_6547 [cytosol] → PI pool [cytosol] + Pi [cytosol] | several | - | DUSP11 | -
HMR_6547No12: (No12) | 2.8607e-07 prot_A2A3K4 [extracellular] + pmet_HMR_6547 [cytosol] → PI pool [cytosol] + Pi [cytosol] | several | - | PTPDC1 | -
HMR_6547No13: (No13) | 2.8607e-07 prot_Q8NBV4 [extracellular] + pmet_HMR_6547 [cytosol] → PI pool [cytosol] + Pi [cytosol] | several | - | PLPP7 | -
HMR_6547No14: (No14) | 2.8607e-07 prot_Q8NCE2 [extracellular] + pmet_HMR_6547 [cytosol] → PI pool [cytosol] + Pi [cytosol] | several | - | MTMR14 | -
HMR_6547No15: (No15) | 2.8607e-07 prot_O15357 [extracellular] + pmet_HMR_6547 [cytosol] → PI pool [cytosol] + Pi [cytosol] | several | - | INPPL1 | -
HMR_6547No16: (No16) | 0.00019841 prot_Q10713 [extracellular] + pmet_HMR_6547 [cytosol] → PI pool [cytosol] + Pi [cytosol] | several | - | PMPCA | -
HMR_6547No17: (No17) | 1.712e-05 prot_Q9Y2H2 [extracellular] + pmet_HMR_6547 [cytosol] → PI pool [cytosol] + Pi [cytosol] | several | - | INPP5F | -
HMR_6547No18: (No18) | 2.8607e-07 prot_Q8IY26 [extracellular] + pmet_HMR_6547 [cytosol] → PI pool [cytosol] + Pi [cytosol] | several | - | PLPP6 | -
HMR_6547No19: (No19) | 2.8607e-07 prot_Q9NTJ5 [extracellular] + pmet_HMR_6547 [cytosol] → PI pool [cytosol] + Pi [cytosol] | several | - | SACM1L | -
HMR_6547No20: (No20) | 2.8607e-07 prot_Q86V88 [extracellular] + pmet_HMR_6547 [cytosol] → PI pool [cytosol] + Pi [cytosol] | several | - | MDP1 | -
HMR_6546No2: (No2) | pmet_HMR_6546 [cytosol] + 0.00010028 prot_Q9UBF8 [extracellular] → 1-phosphatidyl-1D-myo-inositol-4-phosphate [cytosol] + ADP [cytosol] | several | - | PI4KB | -
HMR_6546No3: (No3) | pmet_HMR_6546 [cytosol] + 0.00010028 prot_Q9BTU6 [extracellular] → 1-phosphatidyl-1D-myo-inositol-4-phosphate [cytosol] + ADP [cytosol] | several | - | PI4K2A | -
HMR_6546No4: (No4) | pmet_HMR_6546 [cytosol] + 0.00010028 prot_P42356 [extracellular] → 1-phosphatidyl-1D-myo-inositol-4-phosphate [cytosol] + ADP [cytosol] | several | - | PI4KA | -
HMR_6543No2: (No2) | pmet_HMR_6543 [cytosol] + 2.8607e-07 prot_Q13496 [extracellular] → PI pool [cytosol] + Pi [cytosol] | several | - | MTM1 | -
arm_HMR_6581: (arm) | ATP + PI pool → pmet_HMR_6581 | endoplasmic reticulum | - | PIP5K1B or PIP5K1A or PIP5K1C | -
HMR_6581No1: (No1) | 0.00060106 prot_O14986 [extracellular] + pmet_HMR_6581 [endoplasmic reticulum] → 1-phosphatidyl-1D-myo-inositol-5-phosphate [endoplasmic reticulum] + ADP [endoplasmic reticulum] | several | - | PIP5K1B | -
HMR_6585No1: (No1) | 1-phosphatidyl-1D-myo-inositol-5-phosphate [endoplasmic reticulum] + H2O [endoplasmic reticulum] + 1.0767e-06 prot_P60484 [extracellular] → PI pool [endoplasmic reticulum] + Pi [endoplasmic reticulum] | several | - | PTEN | -
HMR_6581No2: (No2) | 0.00060106 prot_Q99755 [extracellular] + pmet_HMR_6581 [endoplasmic reticulum] → 1-phosphatidyl-1D-myo-inositol-5-phosphate [endoplasmic reticulum] + ADP [endoplasmic reticulum] | several | - | PIP5K1A | -
HMR_6581No3: (No3) | 0.00060106 prot_O60331 [extracellular] + pmet_HMR_6581 [endoplasmic reticulum] → 1-phosphatidyl-1D-myo-inositol-5-phosphate [endoplasmic reticulum] + ADP [endoplasmic reticulum] | several | - | PIP5K1C | -